Organism: Chitinophaga niastensis. Proteins placed by automatic annotation (unreviewed entries).

Sub-pathway: L-alanine and anthranilate from L-kynurenine
Step 1 of 1: kynureninase (EC 3.7.1.3). Genes: kynU (CLV51_101197, A0A2P8HRL3)
  L-kynurenine + H2O = anthranilate + L-alanine + H(+) [RHEA:16813]
  3-hydroxy-L-kynurenine + H2O = 3-hydroxyanthranilate + L-alanine + H(+) [RHEA:25143]

Pathway: L-kynurenine degradation (amino-acid degradation) in Chitinophaga niastensis.
